Coenzyme metabolism > prenylquinone biosynthesis > ubiquinone biosynthesis
Brachypodium distachyon, MapMan bin assignment (PLAZA 5.0)

Identifier: 7.8.3
Parent bin: Coenzyme metabolism > prenylquinone biosynthesis
Child terms with annotated genes: Coenzyme metabolism > prenylquinone biosynthesis > ubiquinone biosynthesis > 4-hydroxybenzoate:polyprenyl diphosphate transferase (COQ2) (1); Coenzyme metabolism > prenylquinone biosynthesis > ubiquinone biosynthesis > hexaprenyldihydroxybenzoate O-methyltransferase (COQ3) (1); Coenzyme metabolism > prenylquinone biosynthesis > ubiquinone biosynthesis > C-methyltransferase (COQ5) (1); Coenzyme metabolism > prenylquinone biosynthesis > ubiquinone biosynthesis > hydroxylase (COQ6) (1)

Coenzyme metabolism > prenylquinone biosynthesis > ubiquinone biosynthesis > 4-hydroxybenzoate:polyprenyl diphosphate transferase (COQ2) (1):
- Bradi3g60400

Coenzyme metabolism > prenylquinone biosynthesis > ubiquinone biosynthesis > hexaprenyldihydroxybenzoate O-methyltransferase (COQ3) (1):
- LOC100838272 (ubiquinone biosynthesis O-methyltransferase, mitochondrial)

Coenzyme metabolism > prenylquinone biosynthesis > ubiquinone biosynthesis > C-methyltransferase (COQ5) (1):
LOC100845887

Coenzyme metabolism > prenylquinone biosynthesis > ubiquinone biosynthesis > hydroxylase (COQ6) (1):
LOC100823739
